EMBL GEMs Runella slithyformis DSM 19594: Cell Envelope Biosynthesis
Organism: Runella slithyformis DSM 19594
111 reactions and 45 genes.
The model file names no subsystems; reactions are grouped by the subsystem or pathway that their identifiers have in BiGG, VMH, KEGG or MetaCyc, so a group may be only a fragment of its pathway.

- Acetoacetyl-ACP + H+ + NADPH ⇌ (3R)-3-Hydroxyacyl-[acyl-carrier protein] + NADP+ in the cytosol. 3-oxoacyl-[acyl-carrier-protein] reductase (n-C4:0) (EC 1.1.1.100), encoded by WP_013927654.1 or WP_013927958.1 or WP_013928276.1 or WP_013929825.1.
- (3R)-3-Hydroxyacyl-[acyl-carrier protein] → But-2-enoyl-[acyl-carrier protein] + H2O in the cytosol. 3-hydroxyacyl-[acyl-carrier-protein] dehydratase (n-C4:0) (EC 4.2.1.58), no gene assigned.
- But-2-enoyl-[acyl-carrier protein] + H+ + NADH → Butyryl-ACP (n-C4:0ACP) + NAD+ in the cytosol. Enoyl-[acyl-carrier-protein] reductase (NADH) (n-C4:0) (EC 2.3.1.-), encoded by WP_013930759.1.
- Butyryl-ACP (n-C4:0ACP) + H+ + Malonyl-[acyl-carrier protein] → 3-Oxohexanoyl-[acyl-carrier protein] + Acyl carrier protein + CO2 in the cytosol. 3-oxoacyl-[acyl-carrier-protein] synthase (n-C6:0) (EC 2.3.1.86), encoded by WP_013926488.1 or WP_013928395.1.
- 3-Oxohexanoyl-[acyl-carrier protein] + H+ + NADPH ⇌ (R)-3-Hydroxyhexanoyl-[acyl-carrier protein] + NADP+ in the cytosol. 3-oxoacyl-[acyl-carrier-protein] reductase (n-C6:0) (EC 2.3.1.86), encoded by WP_013927654.1 or WP_013927958.1 or WP_013928276.1 or WP_013929825.1.
- (R)-3-Hydroxyhexanoyl-[acyl-carrier protein] → H2O + Trans-Hex-2-enoyl-[acyl-carrier protein] in the cytosol. 3-hydroxyacyl-[acyl-carrier-protein] dehydratase (n-C6:0) (EC 4.2.1.59), no gene assigned.
- H+ + NADH + Trans-Hex-2-enoyl-[acyl-carrier protein] → Hexanoyl-ACP (n-C6:0ACP) + NAD+ in the cytosol. Enoyl-[acyl-carrier-protein] reductase (NADH) (n-C6:0) (EC 2.3.1.-), encoded by WP_013930759.1.
- H+ + Hexanoyl-ACP (n-C6:0ACP) + Malonyl-[acyl-carrier protein] → 3-Oxooctanoyl-[acyl-carrier protein] + Acyl carrier protein + CO2 in the cytosol. 3-oxoacyl-[acyl-carrier-protein] synthase (n-C8:0) (EC 2.3.1.86), encoded by WP_013926488.1 or WP_013928395.1.
- 3-Oxooctanoyl-[acyl-carrier protein] + H+ + NADPH ⇌ (R)-3-Hydroxyoctanoyl-[acyl-carrier protein] + NADP+ in the cytosol. 3-oxoacyl-[acyl-carrier-protein] reductase (n-C8:0) (EC 2.3.1.86), encoded by WP_013927654.1 or WP_013927958.1 or WP_013928276.1 or WP_013929825.1.
- (R)-3-Hydroxyoctanoyl-[acyl-carrier protein] → H2O + Trans-Oct-2-enoyl-[acyl-carrier protein] in the cytosol. 3-hydroxyacyl-[acyl-carrier-protein] dehydratase (n-C8:0) (EC 4.2.1.59), no gene assigned.
- H+ + NADH + Trans-Oct-2-enoyl-[acyl-carrier protein] → NAD+ + Octanoyl-ACP (n-C8:0ACP) in the cytosol. Enoyl-[acyl-carrier-protein] reductase (NADH) (n-C8:0) (EC 2.3.1.-), encoded by WP_013930759.1.
- H+ + Malonyl-[acyl-carrier protein] + Octanoyl-ACP (n-C8:0ACP) → 3-Oxodecanoyl-[acyl-carrier protein] + Acyl carrier protein + CO2 in the cytosol. 3-oxoacyl-[acyl-carrier-protein] synthase (n-C10:0) (EC 2.3.1.86), encoded by WP_013926488.1 or WP_013928395.1.
- 3-Oxodecanoyl-[acyl-carrier protein] + H+ + NADPH ⇌ (R)-3-Hydroxydecanoyl-[acyl-carrier protein] + NADP+ in the cytosol. 3-oxoacyl-[acyl-carrier-protein] reductase (n-C10:0) (EC 2.3.1.86), encoded by WP_013927654.1 or WP_013927958.1 or WP_013928276.1 or WP_013929825.1.
- (R)-3-Hydroxydecanoyl-[acyl-carrier protein] → H2O + Trans-Dec-2-enoyl-[acyl-carrier protein] in the cytosol. 3-hydroxyacyl-[acyl-carrier-protein] dehydratase (n-C10:0) (EC 4.2.1.59), no gene assigned.
- H+ + NADH + Trans-Dec-2-enoyl-[acyl-carrier protein] → Decanoyl-ACP (n-C10:0ACP) + NAD+ in the cytosol. Enoyl-[acyl-carrier-protein] reductase (NADH) (n-C10:0) (EC 2.3.1.-), encoded by WP_013930759.1.
- Decanoyl-ACP (n-C10:0ACP) + H+ + Malonyl-[acyl-carrier protein] → 3-Oxododecanoyl-[acyl-carrier protein] + Acyl carrier protein + CO2 in the cytosol. 3-oxoacyl-[acyl-carrier-protein] synthase (n-C12:0) (EC 2.3.1.86), encoded by WP_013926488.1 or WP_013928395.1.
- 3-Oxododecanoyl-[acyl-carrier protein] + H+ + NADPH ⇌ (R)-3-Hydroxydodecanoyl-[acyl-carrier protein] + NADP+ in the cytosol. 3-oxoacyl-[acyl-carrier-protein] reductase (n-C12:0) (EC 2.3.1.86), encoded by WP_013927654.1 or WP_013927958.1 or WP_013928276.1 or WP_013929825.1.
- (R)-3-Hydroxydodecanoyl-[acyl-carrier protein] → H2O + Trans-Dodec-2-enoyl-[acyl-carrier protein] in the cytosol. 3-hydroxyacyl-[acyl-carrier-protein] dehydratase (n-C12:0) (EC 4.2.1.59), no gene assigned.
- H+ + NADH + Trans-Dodec-2-enoyl-[acyl-carrier protein] → Dodecanoyl-ACP (n-C12:0ACP) + NAD+ in the cytosol. Enoyl-[acyl-carrier-protein] reductase (NADH) (n-C12:0) (EC 2.3.1.-), encoded by WP_013930759.1.
- Dodecanoyl-ACP (n-C12:0ACP) + H+ + Malonyl-[acyl-carrier protein] → 3-Oxotetradecanoyl-[acyl-carrier protein] + Acyl carrier protein + CO2 in the cytosol. 3-oxoacyl-[acyl-carrier-protein] synthase (n-C14:0) (EC 2.3.1.86), encoded by WP_013926488.1 or WP_013928395.1.
- 3-Oxotetradecanoyl-[acyl-carrier protein] + H+ + NADPH ⇌ (R)-3-Hydroxytetradecanoyl-[acyl-carrier protein] + NADP+ in the cytosol. 3-oxoacyl-[acyl-carrier-protein] reductase (n-C14:0) (EC 2.3.1.86), encoded by WP_013927654.1 or WP_013927958.1 or WP_013928276.1 or WP_013929825.1.
- (R)-3-Hydroxytetradecanoyl-[acyl-carrier protein] → H2O + Trans-Tetradec-2-enoyl-[acyl-carrier protein] in the cytosol. 3-hydroxyacyl-[acyl-carrier-protein] dehydratase (n-C14:0) (EC 4.2.1.59), no gene assigned.
- H+ + NADH + Trans-Tetradec-2-enoyl-[acyl-carrier protein] → Myristoyl-ACP (n-C14:0ACP) + NAD+ in the cytosol. Enoyl-[acyl-carrier-protein] reductase (NADH) (n-C14:0) (EC 2.3.1.-), encoded by WP_013930759.1.
- H+ + Malonyl-[acyl-carrier protein] + Myristoyl-ACP (n-C14:0ACP) → 3-Oxohexadecanoyl-[acyl-carrier protein] + Acyl carrier protein + CO2 in the cytosol. 3-oxoacyl-[acyl-carrier-protein] synthase (n-C16:0) (EC 2.3.1.86), encoded by WP_013926488.1 or WP_013928395.1.
- 3-Oxohexadecanoyl-[acyl-carrier protein] + H+ + NADPH ⇌ R-3-hydroxypalmitoyl-[acyl-carrier protein] + NADP+ in the cytosol. 3-oxoacyl-[acyl-carrier-protein] reductase (n-C16:0) (EC 2.3.1.86), encoded by WP_013927654.1 or WP_013927958.1 or WP_013928276.1 or WP_013929825.1.
- R-3-hydroxypalmitoyl-[acyl-carrier protein] → H2O + Trans-Hexadec-2-enoyl-[acyl-carrier protein] in the cytosol. 3-hydroxyacyl-[acyl-carrier-protein] dehydratase (n-C16:0) (EC 4.2.1.59), no gene assigned.
- H+ + NADH + Trans-Hexadec-2-enoyl-[acyl-carrier protein] → NAD+ + Palmitoyl-ACP (n-C16:0ACP) in the cytosol. Enoyl-[acyl-carrier-protein] reductase (NADH) (n-C16:0) (EC 1.3.1.9), encoded by WP_013930759.1.
- H+ + Malonyl-[acyl-carrier protein] + Palmitoyl-ACP (n-C16:0ACP) → 3-Oxooctadecanoyl-[acyl-carrier protein] + Acyl carrier protein + CO2 in the cytosol. 3-oxoacyl-[acyl-carrier-protein] synthase (n-C18:0) (EC 2.3.1.41), encoded by WP_013926488.1 or WP_013928395.1.
- 3-Oxooctadecanoyl-[acyl-carrier protein] + H+ + NADPH ⇌ (R)-3-Hydroxyoctadecanoyl-[acyl-carrier protein] + NADP+ in the cytosol. 3-oxoacyl-[acyl-carrier-protein] reductase (n-C18:0) (EC 1.1.1.100), encoded by WP_013927654.1 or WP_013927958.1 or WP_013928276.1 or WP_013929825.1.
- (R)-3-Hydroxyoctadecanoyl-[acyl-carrier protein] → H2O + Trans-octadec-2-enoyl-[acyl-carrier protein] in the cytosol. 3-hydroxyacyl-[acyl-carrier-protein] dehydratase (n-C18:0) (EC 4.2.1.61), no gene assigned.
- H+ + NADH + Trans-octadec-2-enoyl-[acyl-carrier protein] → NAD+ + Octadecanoyl-ACP (n-C18:0ACP) in the cytosol. Enoyl-[acyl-carrier-protein] reductase (NADH) (n-C18:0) (EC 1.3.1.9), encoded by WP_013930759.1.
- H+ + NADPH + Trans-octadec-2-enoyl-[acyl-carrier protein] → NADP+ + Octadecanoyl-ACP (n-C18:0ACP) in the cytosol. Enoyl-[acyl-carrier-protein] reductase (NADPH) (n-C18:0) (EC 1.3.1.10), encoded by WP_013930759.1.
- Acyl carrier protein + ATP + Tetradecanoate (n-C14:0) → AMP + Myristoyl-ACP (n-C14:0ACP) + Diphosphate in the cytosol. Acyl-[acyl-carrier-protein] synthetase (n-C14:0) (EC 6.2.1.20), no gene assigned.
- H2O + Myristoyl-ACP (n-C14:0ACP) → Acyl carrier protein + H+ + Tetradecanoate (n-C14:0) in the cytosol. Fatty-acyl-ACP hydrolase (EC 3.1.2.14), encoded by WP_013930962.1.
- Acyl carrier protein + ATP + Hexadecenoate (n-C16:1) → AMP + Cis-hexadec-9-enoyl-[acyl-carrier protein] (n-C16:1) + Diphosphate in the cytosol. Acyl-[acyl-carrier-protein] synthetase  (n-C16:1), no gene assigned.
- H+ + Cis-hexadec-9-enoyl-[acyl-carrier protein] (n-C16:1) + Malonyl-[acyl-carrier protein] → 3-oxo-cis-vacc-11-enoyl-[acyl-carrier protein] + Acyl carrier protein + CO2 in the cytosol. 3-oxoacyl-[acyl-carrier-protein] synthase (n-C18:1) (EC 2.3.1.179), encoded by WP_013926488.1 or WP_013928395.1.
- 3-oxo-cis-vacc-11-enoyl-[acyl-carrier protein] + H+ + NADPH → (R)-3-hydroxy-cis-vacc-11-enoyl-[acyl-carrier protein] + NADP+ in the cytosol. 3-oxoacyl-[acyl-carrier-protein] reductase (n-C18:1) (EC 1.1.1.100), encoded by WP_013927654.1 or WP_013927958.1 or WP_013928276.1 or WP_013929825.1.
- (R)-3-hydroxy-cis-vacc-11-enoyl-[acyl-carrier protein] → H2O + Trans-3-cis-11-vacceoyl-[acyl-carrier protein] in the cytosol. 3-hydroxyacyl-[acyl-carrier-protein] dehydratase (n-C18:1) (EC 4.2.1.61), no gene assigned.
- H+ + NADH + Trans-3-cis-11-vacceoyl-[acyl-carrier protein] → NAD+ + Cis-octadec-11-enoyl-[acyl-carrier protein] (n-C18:1) in the cytosol. Enoyl-[acyl-carrier-protein] reductase (NADH) (n-C18:1) (EC 1.3.1.9), encoded by WP_013930759.1.
- H+ + NADPH + Trans-3-cis-11-vacceoyl-[acyl-carrier protein] → NADP+ + Cis-octadec-11-enoyl-[acyl-carrier protein] (n-C18:1) in the cytosol. Enoyl-[acyl-carrier-protein] reductase (NADPH) (n-C18:1) (EC 1.3.1.10), encoded by WP_013930759.1.
- Acyl carrier protein + ATP + Decanoate (n-C10:0) → AMP + Decanoyl-ACP (n-C10:0ACP) + Diphosphate in the cytosol. Acyl-[acyl-carrier-protein] synthetase  (n-C10:0) (EC 6.2.1.20), no gene assigned.
- Decanoyl-ACP (n-C10:0ACP) + H2O → Acyl carrier protein + Decanoate (n-C10:0) + H+ in the cytosol. Fatty-acyl-ACP hydrolase (EC 3.1.2.21), encoded by WP_013930962.1.
- Acyl carrier protein + ATP + Octanoate (n-C8:0) → AMP + Octanoyl-ACP (n-C8:0ACP) + Diphosphate in the cytosol. Acyl-[acyl-carrier-protein] synthetase  (n-C8:0) (EC 6.2.1.), no gene assigned.
- H2O + Octanoyl-ACP (n-C8:0ACP) → Acyl carrier protein + H+ + Octanoate (n-C8:0) in the cytosol. Fatty-acyl-ACP hydrolase (EC 3.1.2.21), encoded by WP_013930962.1.
- H2O + Cis-hexadec-9-enoyl-[acyl-carrier protein] (n-C16:1) → Acyl carrier protein + H+ + Hexadecenoate (n-C16:1) in the cytosol. Fatty-acyl-ACP hydrolase (EC 3.1.2.14), encoded by WP_013930962.1.
- H2O + Palmitoyl-ACP (n-C16:0ACP) → Acyl carrier protein + H+ + Hexadecanoate (n-C16:0) in the cytosol. Fatty-acyl-ACP hydrolase (EC 3.1.2.14), encoded by WP_013930962.1.
- H+ + NADPH + Trans-Hexadec-2-enoyl-[acyl-carrier protein] → NADP+ + Palmitoyl-ACP (n-C16:0ACP) in the cytosol. Enoyl-[acyl-carrier-protein] reductase (NADPH) (n-C16:0) (EC 1.3.1.10), encoded by WP_013930759.1.
- H+ + NADPH + Trans-Tetradec-2-enoyl-[acyl-carrier protein] → Myristoyl-ACP (n-C14:0ACP) + NADP+ in the cytosol. Enoyl-[acyl-carrier-protein] reductase (NADPH) (n-C14:0) (EC 2.3.1.86), encoded by WP_013930759.1.
- H+ + NADPH + Trans-Dodec-2-enoyl-[acyl-carrier protein] → Dodecanoyl-ACP (n-C12:0ACP) + NADP+ in the cytosol. Enoyl-[acyl-carrier-protein] reductase (NADPH) (n-C12:0) (EC 2.3.1.86), encoded by WP_013930759.1.
- H+ + NADPH + Trans-Dec-2-enoyl-[acyl-carrier protein] → Decanoyl-ACP (n-C10:0ACP) + NADP+ in the cytosol. Enoyl-[acyl-carrier-protein] reductase (NADPH) (n-C10:0) (EC 2.3.1.86), encoded by WP_013930759.1.
- Trans-Dec-2-enoyl-[acyl-carrier protein] ⇌ Cis-dec-3-enoyl-[acyl-carrier protein] (n-C10:1) in the cytosol. Trans-2-decenoyl-ACP isomerase, no gene assigned.
- Cis-dec-3-enoyl-[acyl-carrier protein] (n-C10:1) + H+ + Malonyl-[acyl-carrier protein] → 3-oxo-cis-dodec-5-enoyl-[acyl-carrier protein] + Acyl carrier protein + CO2 in the cytosol. 3-oxoacyl-[acyl-carrier-protein] synthase (n-C12:1) (EC 2.3.1.41), encoded by WP_013926488.1 or WP_013928395.1.
- 3-oxo-cis-dodec-5-enoyl-[acyl-carrier protein] + H+ + NADPH → (R)-3-hydroxy-cis-dodec-5-enoyl-[acyl-carrier protein] + NADP+ in the cytosol. 3-oxoacyl-[acyl-carrier-protein] reductase (n-C12:1) (EC 1.1.1.100), encoded by WP_013927654.1 or WP_013927958.1 or WP_013928276.1 or WP_013929825.1.
- (R)-3-hydroxy-cis-dodec-5-enoyl-[acyl-carrier protein] → H2O + Trans-3-cis-5-dodecenoyl-[acyl-carrier protein] in the cytosol. 3-hydroxyacyl-[acyl-carrier-protein] dehydratase (n-C12:1) (EC 4.2.1.61), no gene assigned.
- H+ + NADH + Trans-3-cis-5-dodecenoyl-[acyl-carrier protein] → Cis-dodec-5-enoyl-[acyl-carrier protein] (n-C12:1) + NAD+ in the cytosol. Enoyl-[acyl-carrier-protein] reductase (NADH) (n-C12:1) (EC 1.3.1.9), encoded by WP_013930759.1.
- Cis-dodec-5-enoyl-[acyl-carrier protein] (n-C12:1) + H+ + Malonyl-[acyl-carrier protein] → 3-oxo-cis-myristol-7-eoyl-[acyl-carrier protein] + Acyl carrier protein + CO2 in the cytosol. 3-oxoacyl-[acyl-carrier-protein] synthase (n-C14:1) (EC 2.3.1.41), encoded by WP_013926488.1 or WP_013928395.1.
- 3-oxo-cis-myristol-7-eoyl-[acyl-carrier protein] + H+ + NADPH → (R)-3-hydroxy-cis-myristol-7-eoyl-[acyl-carrier protein] + NADP+ in the cytosol. 3-oxoacyl-[acyl-carrier-protein] reductase (n-C14:1) (EC 1.1.1.100), encoded by WP_013927654.1 or WP_013927958.1 or WP_013928276.1 or WP_013929825.1.
- (R)-3-hydroxy-cis-myristol-7-eoyl-[acyl-carrier protein] → H2O + Trans-3-cis-7-myristoleoyl-[acyl-carrier protein] in the cytosol. 3-hydroxyacyl-[acyl-carrier-protein] dehydratase (n-C14:1) (EC 4.2.1.61), no gene assigned.
- H+ + NADH + Trans-3-cis-7-myristoleoyl-[acyl-carrier protein] → NAD+ + Cis-tetradec-7-enoyl-[acyl-carrier protein] (n-C14:1) in the cytosol. Enoyl-[acyl-carrier-protein] reductase (NADH) (n-C14:1) (EC 1.3.1.9), encoded by WP_013930759.1.
- H+ + Malonyl-[acyl-carrier protein] + Cis-tetradec-7-enoyl-[acyl-carrier protein] (n-C14:1) → 3-oxo-cis-palm-9-eoyl-[acyl-carrier protein] + Acyl carrier protein + CO2 in the cytosol. 3-oxoacyl-[acyl-carrier-protein] synthase (n-C16:1) (EC 2.3.1.41), encoded by WP_013926488.1 or WP_013928395.1.
- 3-oxo-cis-palm-9-eoyl-[acyl-carrier protein] + H+ + NADPH → (R)-3-hydroxy-cis-palm-9-eoyl-[acyl-carrier protein] + NADP+ in the cytosol. 3-oxoacyl-[acyl-carrier-protein] reductase (n-C16:1) (EC 1.1.1.100), encoded by WP_013927654.1 or WP_013927958.1 or WP_013928276.1 or WP_013929825.1.
- (R)-3-hydroxy-cis-palm-9-eoyl-[acyl-carrier protein] → H2O + Trans-3-cis-9-palmitoleoyl-[acyl-carrier protein] in the cytosol. 3-hydroxyacyl-[acyl-carrier-protein] dehydratase (n-C16:1) (EC 4.2.1.61), no gene assigned.
- H+ + NADH + Trans-3-cis-9-palmitoleoyl-[acyl-carrier protein] → Cis-hexadec-9-enoyl-[acyl-carrier protein] (n-C16:1) + NAD+ in the cytosol. Enoyl-[acyl-carrier-protein] reductase (NADH) (n-C16:1) (EC 1.3.1.9), encoded by WP_013930759.1.
- H+ + NADPH + Trans-3-cis-9-palmitoleoyl-[acyl-carrier protein] → Cis-hexadec-9-enoyl-[acyl-carrier protein] (n-C16:1) + NADP+ in the cytosol. Enoyl-[acyl-carrier-protein] reductase (NADPH) (n-C16:1) (EC 1.3.1.10), encoded by WP_013930759.1.
- H+ + NADPH + Trans-3-cis-7-myristoleoyl-[acyl-carrier protein] → NADP+ + Cis-tetradec-7-enoyl-[acyl-carrier protein] (n-C14:1) in the cytosol. Enoyl-[acyl-carrier-protein] reductase (NADPH) (n-C14:1) (EC 1.3.1.10), encoded by WP_013930759.1.
- H+ + NADPH + Trans-3-cis-5-dodecenoyl-[acyl-carrier protein] → Cis-dodec-5-enoyl-[acyl-carrier protein] (n-C12:1) + NADP+ in the cytosol. Enoyl-[acyl-carrier-protein] reductase (NADPH) (n-C12:1) (EC 1.3.1.10), encoded by WP_013930759.1.
- H+ + NADPH + Trans-Oct-2-enoyl-[acyl-carrier protein] → NADP+ + Octanoyl-ACP (n-C8:0ACP) in the cytosol. Enoyl-[acyl-carrier-protein] reductase (NADPH) (n-C8:0) (EC 2.3.1.86), encoded by WP_013930759.1.
- H+ + NADPH + Trans-Hex-2-enoyl-[acyl-carrier protein] → Hexanoyl-ACP (n-C6:0ACP) + NADP+ in the cytosol. Enoyl-[acyl-carrier-protein] reductase (NADPH) (n-C6:0) (EC 2.3.1.86), encoded by WP_013930759.1.
- But-2-enoyl-[acyl-carrier protein] + H+ + NADPH → Butyryl-ACP (n-C4:0ACP) + NADP+ in the cytosol. Enoyl-[acyl-carrier-protein] reductase (NADPH) (n-C4:0) (EC 2.3.1.86), encoded by WP_013930759.1.
- 2 D-Alanine + ATP ⇌ ADP + D-Alanyl-D-alanine + H+ + Phosphate in the cytosol. D-alanine-D-alanine ligase (reversible) (EC 6.3.2.4), encoded by WP_013928846.1.
- D-Alanyl-D-alanine + ATP + UDP-N-acetylmuramoyl-L-alanyl-D-gamma-glutamyl-meso-2,6-diaminopimelate → ADP + H+ + Phosphate + UDP-N-acetylmuramoyl-L-alanyl-D-glutamyl-meso-2,6-diaminopimeloyl-D-alanyl-D-alanine in the cytosol. UDP-N-acetylmuramoyl-L-alanyl-D-glutamyl-meso-2,6-diaminopimeloyl-D-alanyl-D-alanine synthetase (EC 6.3.2.10), encoded by WP_013927963.1.
- Undecaprenyl phosphate + UDP-N-acetylmuramoyl-L-alanyl-D-glutamyl-meso-2,6-diaminopimeloyl-D-alanyl-D-alanine → Undecaprenyl-diphospho-N-acetylmuramoyl-L-alanyl-D-glutamyl-meso-2,6-diaminopimeloyl-D-alanyl-D-alanine + UMP in the cytosol. Phospho-N-acetylmuramoyl-pentapeptide-transferase (meso-2,6-diaminopimelate) (EC 2.7.8.13), encoded by WP_041340454.1.
- UDP-N-acetyl-D-glucosamine + Undecaprenyl-diphospho-N-acetylmuramoyl-L-alanyl-D-glutamyl-meso-2,6-diaminopimeloyl-D-alanyl-D-alanine → H+ + Undecaprenyl-diphospho-N-acetylmuramoyl-(N-acetylglucosamine)-L-ala-D-glu-meso-2,6-diaminopimeloyl-D-ala-D-ala + UDP in the cytosol. UDP-N-acetylglucosamine-N-acetylmuramyl-(pentapeptide)pyrophosphoryl-undecaprenol N-acetylglucosamine transferase (EC 2.4.1.227), encoded by WP_013927518.1.
- ATP [cytosol] + CoA [cytosol] + Decanoate (n-C10:0) [periplasm] + H+ [periplasm] → AMP [cytosol] + Decanoyl-CoA (n-C10:0CoA) [cytosol] + H+ [cytosol] + Diphosphate [cytosol]. Fatty-acid-CoA ligase (decanoate transport via vectoral Co-A coupling), encoded by WP_013925952.1 or WP_013929822.1.
- ATP [cytosol] + CoA [cytosol] + Dodecanoate (n-C12:0) [periplasm] + H+ [periplasm] → AMP [cytosol] + Dodecanoyl-CoA (n-C12:0CoA) [cytosol] + H+ [cytosol] + Diphosphate [cytosol]. Fatty-acid-CoA ligase (dodecanoate transport via vectoral Co-A coupling), encoded by WP_013925952.1 or WP_013929822.1.
- ATP [cytosol] + CoA [cytosol] + H+ [periplasm] + Tetradecanoate (n-C14:0) [periplasm] → AMP [cytosol] + H+ [cytosol] + Diphosphate [cytosol] + Tetradecanoyl-CoA (n-C14:0CoA) [cytosol]. Fatty-acid-CoA ligase (tetradecanoate transport via vectoral Co-A coupling), encoded by WP_013925952.1 or WP_013929822.1.
- H2O + Tetradecanoyl-CoA (n-C14:0CoA) → CoA + H+ + Tetradecanoate (n-C14:0) in the cytosol. Fatty-acid-CoA thioesterase (tetradecanoate) (EC 3.1.2.2), encoded by WP_013927795.1.
- ATP [cytosol] + CoA [cytosol] + H+ [periplasm] + Tetradecenoate (n-C14:1) [periplasm] → AMP [cytosol] + H+ [cytosol] + Diphosphate [cytosol] + Tetradecenoyl-CoA (n-C14:1CoA) [cytosol]. Fatty-acid-CoA ligase (tetradecenoate transport via vectoral Co-A coupling), encoded by WP_013925952.1 or WP_013929822.1.
- ATP [cytosol] + CoA [cytosol] + H+ [periplasm] + Hexadecanoate (n-C16:0) [periplasm] → AMP [cytosol] + H+ [cytosol] + Palmitoyl-CoA (n-C16:0CoA) [cytosol] + Diphosphate [cytosol]. Fatty-acid-CoA ligase (hexadecanoate transport via vectoral Co-A coupling), encoded by WP_013925952.1 or WP_013929822.1.
- H2O + Palmitoyl-CoA (n-C16:0CoA) → CoA + H+ + Hexadecanoate (n-C16:0) in the cytosol. Fatty-acid-CoA thioesterase (hexadecanoate) (EC 3.1.2.22), encoded by WP_013927795.1.
- ATP [cytosol] + CoA [cytosol] + H+ [periplasm] + Hexadecenoate (n-C16:1) [periplasm] → AMP [cytosol] + H+ [cytosol] + Hexadecenoyl-CoA (n-C16:1CoA) [cytosol] + Diphosphate [cytosol]. Fatty-acid-CoA ligase (hexadecenoate transport via vectoral Co-A coupling), encoded by WP_013925952.1 or WP_013929822.1.
- H2O + Hexadecenoyl-CoA (n-C16:1CoA) → CoA + H+ + Hexadecenoate (n-C16:1) in the cytosol. Fatty-acid-CoA thioesterase (hexadecenoate), encoded by WP_013927795.1.
- ATP [cytosol] + CoA [cytosol] + H+ [periplasm] + Octadecanoate (n-C18:0) [periplasm] → AMP [cytosol] + H+ [cytosol] + Diphosphate [cytosol] + Stearoyl-CoA (n-C18:0CoA) [cytosol]. Fatty-acid-CoA ligase (octadecanoate transport via vectoral Co-A coupling), encoded by WP_013925952.1 or WP_013929822.1.
- ATP [cytosol] + CoA [cytosol] + H+ [periplasm] + Octadecenoate (n-C18:1) [periplasm] → AMP [cytosol] + H+ [cytosol] + Octadecenoyl-CoA (n-C18:1CoA) [cytosol] + Diphosphate [cytosol]. Fatty-acid-CoA ligase (octadecenoate transport via vectoral Co-A coupling), encoded by WP_013925952.1 or WP_013929822.1.
- ATP [cytosol] + CoA [cytosol] + H+ [periplasm] + Hexanoate (n-C6:0) [periplasm] → AMP [cytosol] + H+ [cytosol] + Hexanoyl-CoA (n-C6:0CoA) [cytosol] + Diphosphate [cytosol]. Fatty-acid-CoA ligase (hexanoate transport via vectoral Co-A coupling), encoded by WP_013925952.1 or WP_013929822.1.
- ATP [cytosol] + CoA [cytosol] + H+ [periplasm] + Octanoate (n-C8:0) [periplasm] → AMP [cytosol] + H+ [cytosol] + Octanoyl-CoA (n-C8:0CoA) [cytosol] + Diphosphate [cytosol]. Fatty-acid-CoA ligase (octanoate transport via vectoral Co-A coupling), encoded by WP_013925952.1 or WP_013929822.1.
- Acetyl-CoA + D-Glucosamine 1-phosphate → N-Acetyl-D-glucosamine 1-phosphate + CoA + H+ in the cytosol. Glucosamine-1-phosphate N-acetyltransferase (EC 2.3.1.157), encoded by WP_013927787.1.
- N-Acetyl-D-glucosamine 1-phosphate + H+ + UTP → Diphosphate + UDP-N-acetyl-D-glucosamine in the cytosol. UDP-N-acetylglucosamine diphosphorylase (EC 2.7.7.23), encoded by WP_013927787.1.
- UDP-N-acetyl-D-glucosamine + Undecaprenyl phosphate → UMP + Undecaprenyl diphospho N-acetyl-glucosamine in the cytosol. UDP-N-acetylglucosamine:undecaprenylphosphate N-acetylglucosamine -1-phosphate transferase, encoded by WP_013928363.1.
- Phosphoenolpyruvate + UDP-N-acetyl-D-glucosamine → Phosphate + UDP-N-acetyl-3-O-(1-carboxyvinyl)-D-glucosamine in the cytosol. UDP-N-acetylglucosamine 1-carboxyvinyltransferase (EC 2.5.1.7), encoded by WP_041341845.1.
- H+ + NADPH + UDP-N-acetyl-3-O-(1-carboxyvinyl)-D-glucosamine → NADP+ + UDP-N-acetylmuramate in the cytosol. UDP-N-acetylenolpyruvoylglucosamine reductase (EC 1.3.1.98), encoded by WP_013926716.1.
- L-Alanine + ATP + UDP-N-acetylmuramate → ADP + H+ + Phosphate + UDP-N-acetylmuramoyl-L-alanine in the cytosol. UDP-N-acetylmuramoyl-L-alanine synthetase (EC 6.3.2.8), encoded by WP_013927517.1.
- ATP + D-Glutamate + UDP-N-acetylmuramoyl-L-alanine → ADP + H+ + Phosphate + UDP-N-acetylmuramoyl-L-alanyl-D-glutamate in the cytosol. UDP-N-acetylmuramoyl-L-alanyl-D-glutamate synthetase (EC 6.3.2.9), encoded by WP_013927520.1.
- Meso-2,6-Diaminoheptanedioate + ATP + UDP-N-acetylmuramoyl-L-alanyl-D-glutamate → ADP + H+ + Phosphate + UDP-N-acetylmuramoyl-L-alanyl-D-gamma-glutamyl-meso-2,6-diaminopimelate in the cytosol. UDP-N-acetylmuramoyl-L-alanyl-D-glutamyl-meso-2,6-diaminopimelate synthetase (EC 6.3.2.13), encoded by WP_013926770.1.
- DTTP + D-Glucose 1-phosphate + H+ → DTDPglucose + Diphosphate in the cytosol. Glucose-1-phosphate thymidylyltransferase (EC 2.7.7.24), encoded by WP_013927319.1 or WP_013927622.1 or WP_013930292.1.
- DTDPglucose → DTDP-4-dehydro-6-deoxy-D-glucose + H2O in the cytosol. DTDPglucose 4,6-dehydratase (EC 4.2.1.46), encoded by WP_013927318.1 or WP_013928016.1 or WP_013928091.1 or WP_013930293.1.
- DTDP-4-dehydro-6-deoxy-D-glucose → DTDP-4-dehydro-6-deoxy-L-mannose in the cytosol. DTDP-4-dehydrorhamnose 3,5-epimerase (EC 5.1.3.13), encoded by WP_013929442.1 or WP_013930294.1.
- DTDP-4-dehydro-6-deoxy-L-mannose + H+ + NADPH → DTDP-L-rhamnose + NADP+ in the cytosol. DTDP-4-dehydrorhamnose reductase (EC 1.1.1.133), encoded by WP_013929652.1 or WP_013930291.1.
- D-Glucose 1-phosphate + H+ + UTP → Diphosphate + UDPglucose in the cytosol. UTP-glucose-1-phosphate uridylyltransferase (irreversible) (EC 2.7.7.9), encoded by WP_013928728.1.
- H2O + 2 NAD+ + UDPglucose → 3 H+ + 2 NADH + UDP-D-glucuronate in the cytosol. UDPglucose 6-dehydrogenase (EC 1.1.1.22), encoded by WP_013928875.1.
- D-Fructose 6-phosphate + L-Glutamine → D-Glucosamine 6-phosphate + L-Glutamate in the cytosol. Glutamine-fructose-6-phosphate transaminase (EC 2.6.1.16), encoded by WP_013925920.1.
- D-Glucosamine 1-phosphate ⇌ D-Glucosamine 6-phosphate in the cytosol. Phosphoglucosamine mutase (EC 5.4.2.10), no gene assigned.
- D-Glutamate ⇌ L-Glutamate in the cytosol. Glutamate racemase (EC 5.1.1.3), encoded by WP_013927770.1.
- H2O + 1D-myo-Inositol 1-phosphate → Myo-Inositol + Phosphate in the cytosol. Myo-inositol 1-phosphatase (EC 3.1.3.25), encoded by WP_013930308.1 or WP_013931092.1.
- H2O + Undecaprenyl diphosphate → H+ + Phosphate + Undecaprenyl phosphate in the cytosol. Undecaprenyl-diphosphatase, encoded by WP_013930387.1 or WP_013930411.1.
- Undecaprenyl phosphate + Uridine 5''-diphospho-{beta}-4-deoxy-4-amino-L-arabinose → Undecaprenyl phosphate-4-amino-4-deoxy-L-arabinose + UDP in the cytosol. Undecaprenyl phosphate 4-amino-4-deoxy L-arabinose synthase, encoded by WP_013928528.1.
- H2O + Undecaprenyl diphosphate → H+ + Phosphate + Undecaprenyl phosphate in the extracellular space. Undecaprenyl-diphosphatase (periplasm), encoded by WP_013930411.1.
- H2O + Undecaprenyl diphosphate → H+ + Phosphate + Undecaprenyl phosphate in the periplasm. Undecaprenyl-diphosphatase (periplasm), encoded by WP_013930387.1 or WP_013930411.1.
- UDPgalactose → UDP-D-galacto-1,4-furanose in the cytosol. UDPgalactopyranose mutase (EC 5.4.99.9), encoded by WP_013926539.1.
- GDP-D-mannose + H2O → GMP + 2 H+ + D-Mannose 1-phosphate in the cytosol. GDP-mannose phyrophosphatase (EC 3.6.1.21), encoded by WP_013930588.1.
- GDP + H+ + D-Mannose 1-phosphate → GDP-D-mannose + Phosphate in the cytosol. Mannose-1-phosphate guanylyltransferase (GDP) (EC 2.7.7.22), encoded by WP_013927886.1.

Genes: WP_013927654.1, WP_013927958.1, WP_013928276.1, WP_013929825.1, WP_013926488.1, WP_013928395.1, WP_013928363.1, WP_013928846.1, WP_013930759.1, WP_013930962.1, WP_013927795.1, WP_013925952.1, WP_013929822.1, WP_013927787.1, WP_013927319.1, WP_013927622.1, WP_013930292.1, WP_013928728.1, WP_013930588.1, WP_013925920.1, WP_013927770.1, WP_013927886.1, WP_013930308.1, WP_013931092.1, WP_041340454.1, WP_013929442.1, WP_013930294.1, WP_013929652.1, WP_013930291.1, WP_013927318.1, WP_013928016.1, WP_013928091.1, WP_013930293.1, WP_013926770.1, WP_041341845.1, WP_013927518.1, WP_013927520.1, WP_013927517.1, WP_013926716.1, WP_013930387.1, WP_013930411.1, WP_013926539.1, WP_013928875.1, WP_013927963.1, WP_013928528.1